MapMan bin: RNA processing > RNA splicing > spliceosome assembly/disassembly > RNA helicase activities
Species: Cyanidioschyzon merolae
Database: MapMan bin assignment (Mercator4 X4, Ensembl Plants 39)
Identifier: 16.4.7.1
Parent bin: RNA processing > RNA splicing > spliceosome assembly/disassembly
Child terms with annotated genes: RNA processing > RNA splicing > spliceosome assembly/disassembly > RNA helicase activities > Sub2 RNA helicase (1); RNA processing > RNA splicing > spliceosome assembly/disassembly > RNA helicase activities > Prp43 RNA helicase (1)

RNA processing > RNA splicing > spliceosome assembly/disassembly > RNA helicase activities > Sub2 RNA helicase (1):
- CYME_CME073C (ATP-dependent RNA helicase p47)

RNA processing > RNA splicing > spliceosome assembly/disassembly > RNA helicase activities > Prp43 RNA helicase (1):
CYME_CMM048C
